A KEGG organism pathway
Organism: Methylobacterium sp. 4-46 (Prokaryotes > Bacteria > Alphaproteobacteria > Methylobacterium)
Projected from a reference pathway through KEGG orthologs, so not all of it need apply to this organism.

[Reaction sequence 1 (genes listed for only part of it)]
1. L-Aspartate => 4-Phospho-L-aspartate. ATP + L-Aspartate <=> ADP + 4-Phospho-L-aspartate (R00480, EC 2.7.2.4). Catalysed by aspartate kinase: M446_4746.
2. 4-Phospho-L-aspartate => L-Aspartate 4-semialdehyde. L-Aspartate 4-semialdehyde + Orthophosphate + NADP+ <=> 4-Phospho-L-aspartate + NADPH + H+ (R02291, EC 1.2.1.11). Catalysed by aspartate-semialdehyde dehydrogenase: M446_3185.
3. L-Aspartate 4-semialdehyde <=> L-Homoserine. L-Homoserine + NAD+ <=> L-Aspartate 4-semialdehyde + NADH + H+ (R01773, EC 1.1.1.3). Catalysed by homoserine dehydrogenase: M446_2698. Alternatively: L-Homoserine + NADP+ <=> L-Aspartate 4-semialdehyde + NADPH + H+ (R01775, EC 1.1.1.3). Catalysed by homoserine dehydrogenase: M446_2698.
4. L-Homoserine <=> O-Succinyl-L-homoserine. Succinyl-CoA + L-Homoserine <=> CoA + O-Succinyl-L-homoserine (R01777, EC 2.3.1.46). Catalysed by homoserine O-acetyltransferase/O-succinyltransferase: M446_1108; homoserine O-succinyltransferase/O-acetyltransferase: M446_4320.
5. O-Succinyl-L-homoserine => L-Cystathionine. O-Succinyl-L-homoserine + L-Cysteine <=> L-Cystathionine + Succinate (R03260, EC 2.5.1.48). Catalysed by cystathionine gamma-synthase: M446_1414, M446_3453.
6. From the product of step 3: L-Homoserine => O-Phospho-L-homoserine. Reaction R01771. No gene is listed for this step.
7. O-Phospho-L-homoserine => L-Cystathionine. Reaction R13363. No gene is listed for this step.
8. L-Cystathionine => L-Homocysteine. L-Cystathionine + H2O <=> L-Homocysteine + Ammonia + Pyruvate (R01286, EC 4.4.1.13). Catalysed by cysteine-S-conjugate beta-lyase: M446_5869.
9. L-Homocysteine => L-Methionine. 5-Methyltetrahydrofolate + L-Homocysteine <=> Tetrahydrofolate + L-Methionine (R00946, EC 2.1.1.13). Catalysed by 5-methyltetrahydrofolate--homocysteine methyltransferase: M446_4366.

[Reaction sequence 2]
1. L-Serine <=> O-Acetyl-L-serine. L-Serine + Acetyl-CoA <=> O-Acetyl-L-serine + CoA (R00586, EC 2.3.1.30). Catalysed by serine O-acetyltransferase: M446_2401, M446_3579.
2. O-Acetyl-L-serine + Hydrogen sulfide => L-Cysteine. O-Acetyl-L-serine + Hydrogen sulfide <=> L-Cysteine + Acetate (R00897, EC 2.5.1.47). Catalysed by cysteine synthase: M446_2323, M446_4466.

[Reaction sequence 3 (genes listed for only part of it)]
1. L-Methionine => S-Adenosyl-L-methionine. Orthophosphate + Diphosphate + S-Adenosyl-L-methionine <=> ATP + L-Methionine + H2O (R00177, EC 2.5.1.6). Catalysed by S-adenosylmethionine synthetase: M446_5288.
2. S-Adenosyl-L-methionine => S-Adenosyl-L-homocysteine. S-Adenosyl-L-methionine + DNA cytosine <=> S-Adenosyl-L-homocysteine + 5-Methylcytosine in DNA (R04858, EC 2.1.1.37). Catalysed by DNA (cytosine-5)-methyltransferase 1: M446_1487, M446_1494.
3. S-Adenosyl-L-homocysteine => L-Homocysteine. S-Adenosyl-L-homocysteine + H2O <=> Adenosine + L-Homocysteine (R00192, EC 3.13.2.1). Catalysed by adenosylhomocysteinase: M446_0499.
4. L-Serine + L-Homocysteine => L-Cystathionine. Reaction R01290. No gene is listed for this step.

[Further reactions]
5'-Methylthioadenosine => S-Methyl-5-thio-D-ribose 1-phosphate. 5'-Methylthioadenosine + Orthophosphate <=> Adenine + S-Methyl-5-thio-D-ribose 1-phosphate (R01402, EC 2.4.2.28). Catalysed by 5'-methylthioadenosine phosphorylase: M446_6795; purine-nucleoside/S-methyl-5'-thioadenosine phosphorylase / adenosine deaminase: M446_3291.
S-Methyl-5-thio-D-ribose 1-phosphate <=> S-Methyl-5-thio-D-ribulose 1-phosphate (R04420, EC 5.3.1.23). Catalysed by methylthioribose-1-phosphate isomerase: M446_6183.
L-Methionine => Methanethiol. L-Methionine + H2O <=> Methanethiol + Ammonia + 2-Oxobutanoate (R00654, EC 4.4.1.11). Catalysed by methionine-gamma-lyase: M446_0251.
Methanethiol => L-Methionine. O-Acetyl-L-homoserine + Methanethiol <=> L-Methionine + Acetate (R00651, EC 2.5.1.49). Catalysed by O-acetylhomoserine (thiol)-lyase: M446_2633, M446_2635, M446_4319.
L-Homoserine => O-Acetyl-L-homoserine. Acetyl-CoA + L-Homoserine <=> CoA + O-Acetyl-L-homoserine (R01776, EC 2.3.1.31). Catalysed by homoserine O-acetyltransferase/O-succinyltransferase: M446_1108; homoserine O-succinyltransferase/O-acetyltransferase: M446_4320.
O-Acetyl-L-homoserine => L-Homocysteine. O-Acetyl-L-homoserine + Hydrogen sulfide <=> L-Homocysteine + Acetate (R01287, EC 2.5.1.49). Catalysed by O-acetylhomoserine (thiol)-lyase: M446_2633, M446_2635, M446_4319.
O-Acetyl-L-homoserine => L-Homocysteine. O-Acetyl-L-homoserine + Thiosulfate + Thioredoxin + H+ <=> L-Homocysteine + Sulfite + Thioredoxin disulfide + Acetate (R02026). Catalysed by cystathionine gamma-synthase: M446_1414, M446_3453; O-acetylhomoserine (thiol)-lyase: M446_2633, M446_2635, M446_4319.
O-Acetyl-L-homoserine => L-Cystathionine. O-Acetyl-L-homoserine + L-Cysteine <=> L-Cystathionine + Acetate (R03217, EC 2.5.1.48). Catalysed by cystathionine gamma-synthase: M446_1414, M446_3453.
O-Succinyl-L-homoserine => 2-Oxobutanoate. O-Succinyl-L-homoserine + H2O <=> 2-Oxobutanoate + Succinate + Ammonia (R00999, EC 2.5.1.48). Catalysed by cystathionine gamma-synthase: M446_1414, M446_3453.
2-Oxobutanoate <=> (S)-2-Aminobutanoate. (S)-2-Aminobutanoate + 2-Oxoglutarate <=> 2-Oxobutanoate + L-Glutamate (R10991, EC 2.6.1.42). Catalysed by branched-chain amino acid aminotransferase: M446_5485, M446_6017.
(S)-2-Aminobutanoate => gamma-L-Glutamyl-L-2-aminobutyrate. ATP + L-Glutamate + (S)-2-Aminobutanoate <=> ADP + Orthophosphate + gamma-L-Glutamyl-L-2-aminobutyrate (R10993, EC 6.3.2.2). Catalysed by glutamate---cysteine ligase: M446_5994.
gamma-L-Glutamyl-L-2-aminobutyrate => Ophthalmate. ATP + gamma-L-Glutamyl-L-2-aminobutyrate + Glycine <=> ADP + Orthophosphate + Ophthalmate (R10994, EC 6.3.2.3). Catalysed by glutathione synthase: M446_1113.
O-Succinyl-L-homoserine => L-Homocysteine. O-Succinyl-L-homoserine + Hydrogen sulfide <=> L-Homocysteine + Succinate (R01288, EC 2.5.1.48). Catalysed by cystathionine gamma-synthase: M446_1414, M446_3453.
L-Cysteine <=> Pyruvate. L-Cysteine + H2O <=> Hydrogen sulfide + Pyruvate + Ammonia (R00782, EC 4.4.1.13). Catalysed by cysteine-S-conjugate beta-lyase: M446_5869.
3-Sulfino-L-alanine <=> L-Alanine + Sulfur dioxide (R00863, EC 4.1.1.12). Catalysed by aspartate 4-decarboxylase: M446_1557.
3-Sulfino-L-alanine => 3-Sulfinylpyruvate. 3-Sulfino-L-alanine + 2-Oxoglutarate <=> 3-Sulfinylpyruvate + L-Glutamate (R02619, EC 2.6.1.1). Catalysed by aspartate aminotransferase: M446_3821.
Mercaptopyruvate => Pyruvate. Mercaptopyruvate + Thioredoxin <=> Hydrogen sulfide + Pyruvate + Thioredoxin disulfide (R03105, EC 2.8.1.2). Catalysed by thiosulfate/3-mercaptopyruvate sulfurtransferase: M446_5874.
L-Cysteine <=> Mercaptopyruvate. L-Cysteine + 2-Oxoglutarate <=> Mercaptopyruvate + Glutamate (R00896, EC 2.6.1.1). Catalysed by aspartate aminotransferase: M446_3821.
L-Cysteate <=> 3-Sulfopyruvate. L-Cysteate + 2-Oxoglutarate <=> 3-Sulfopyruvate + L-Glutamate (R02433, EC 2.6.1.1). Catalysed by aspartate aminotransferase: M446_3821.
L-Cystine => Thiocysteine. L-Cystine + H2O <=> Pyruvate + Ammonia + Thiocysteine (R02408, EC 4.4.1.13). Catalysed by cysteine-S-conjugate beta-lyase: M446_5869.
O-Phospho-L-serine <=> 3-Phosphonooxypyruvate. O-Phospho-L-serine + 2-Oxoglutarate <=> 3-Phosphonooxypyruvate + L-Glutamate (R04173, EC 2.6.1.52). Catalysed by phosphoserine aminotransferase: M446_6395.
3-Phosphonooxypyruvate <=> 3-Phospho-D-glycerate. 3-Phospho-D-glycerate + NAD+ <=> 3-Phosphonooxypyruvate + NADH + H+ (R01513, EC 1.1.1.95). Catalysed by D-3-phosphoglycerate dehydrogenase / 2-oxoglutarate reductase: M446_3767, M446_6394.
O-Phospho-L-serine => L-Cysteine. O-Phospho-L-serine + Hydrogen sulfide <=> L-Cysteine + Orthophosphate (R07274, EC 2.5.1.47). Catalysed by cysteine synthase: M446_2323, M446_4466.
1-Aminocyclopropane-1-carboxylate => 2-Oxobutanoate. 1-Aminocyclopropane-1-carboxylate + H2O <=> 2-Oxobutanoate + Ammonia (R00997, EC 3.5.99.7). Catalysed by 1-aminocyclopropane-1-carboxylate deaminase: M446_0271.
(S)-3-Sulfolactate <=> 3-Sulfopyruvate. (S)-3-Sulfolactate + NAD+ <=> 3-Sulfopyruvate + NADH + H+ (R05693, EC 1.1.1.310). Catalysed by (S)-sulfolactate dehydrogenase: M446_6454.
(2R)-3-Sulfolactate <=> 3-Sulfopyruvate. (2R)-3-Sulfolactate + NAD+ <=> 3-Sulfopyruvate + NADH + H+ (R07136, EC 1.1.1.37). Catalysed by malate dehydrogenase: M446_2161.

Name of this pathway: Cysteine and methionine metabolism - Methylobacterium sp. 4-46
KEGG pathway met00270
Class: Metabolism > Amino acid metabolism

[Modules complete in this genome]
Cysteine biosynthesis, serine => cysteine (M00021)
Methionine biosynthesis, aspartate => homoserine => methionine (M00017)
